L-proline degradation into L-glutamate in Sporomusa termitida

Class: Amino-acid degradation. Proteins placed by automatic annotation (unreviewed entries).

Sub-pathway: L-glutamate from L-proline
Step 2 of 2: L-glutamate gamma-semialdehyde dehydrogenase (EC 1.2.1.88). Genes: rocA (SPTER_02710, A0A517DNS7)
  L-glutamate 5-semialdehyde + NAD(+) + H2O = L-glutamate + NADH + 2 H(+) [RHEA:30235]
